7-cyano-7-deazaguanine biosynthesis in Dyadobacter jejuensis

Class: Purine metabolism. Proteins placed by automatic annotation (unreviewed entries).

Member: 6-carboxytetrahydropterin synthase (EC 4.1.2.50). Genes: CLV98_103270 (A0A316AMD8), CLV98_10293 (A0A316AP36)
  7,8-dihydroneopterin 3'-triphosphate + H2O = 6-carboxy-5,6,7,8-tetrahydropterin + triphosphate + acetaldehyde + 2 H(+) [RHEA:27966]
Member: 7-carboxy-7-deazaguanine synthase (EC 4.3.99.3). Genes: queE (CLV98_112104, A0A316AF65)
  6-carboxy-5,6,7,8-tetrahydropterin + H(+) = 7-carboxy-7-carbaguanine + NH4(+) [RHEA:27974]
